(R)-pantothenate biosynthesis in Succinivibrio dextrinosolvens DSM 3072

Class: Cofactor biosynthesis. Proteins placed by automatic annotation (unreviewed entries).

Sub-pathway: (R)-pantoate from 3-methyl-2-oxobutanoate
Step 1 of 2: 3-methyl-2-oxobutanoate hydroxymethyltransferase (EC 2.1.2.11). Genes: panB (SAMN02745213_02084, A0A1T4VV04)
  (6R)-5,10-methylene-5,6,7,8-tetrahydrofolate + 3-methyl-2-oxobutanoate + H2O = 2-dehydropantoate + (6S)-5,6,7,8-tetrahydrofolate [RHEA:11824]

Sub-pathway: beta-alanine from L-aspartate
Step 1 of 1: aspartate 1-decarboxylase (EC 4.1.1.11). Genes: panD (SAMN02745213_02175, A0A1T4VW05)
  L-aspartate + H(+) = beta-alanine + CO2 [RHEA:19497]

Sub-pathway: (R)-pantothenate from (R)-pantoate and beta-alanine
Step 1 of 1: pantoate--beta-alanine ligase (AMP-forming) (EC 6.3.2.1). Genes: panC (SAMN02745213_02176, A0A1T4VW68)
  (R)-pantoate + beta-alanine + ATP = (R)-pantothenate + AMP + diphosphate + H(+) [RHEA:10912]
